Organism: Thermoactinomyces intermedius. Proteins placed by automatic annotation (unreviewed entries).

Sub-pathway: ppGpp from GTP
Step 1 of 2: GTP diphosphokinase (EC 2.7.6.5). Genes: I8U20_00965 (A0A8I1DEL9)
  GTP + ATP = guanosine 3'-diphosphate 5'-triphosphate + AMP [RHEA:22088]

Pathway: ppGpp biosynthesis (purine metabolism) in Thermoactinomyces intermedius.
